Selenocysteinyl-tRNA(Sec) biosynthesis in Lentilactobacillus kisonensis DSM 19906 = JCM 15041

Class: Aminoacyl-tRNA biosynthesis. Proteins placed by automatic annotation (unreviewed entries).

Sub-pathway: L-seryl-tRNA(Sec) from L-serine and tRNA(Sec)
Step 1 of 1: serine--tRNA ligase (EC 6.1.1.11). Genes: serS (FC98_GL002677, A0A0R1NPE8)
  tRNA(Ser) + L-serine + ATP = L-seryl-tRNA(Ser) + AMP + diphosphate + H(+) [RHEA:12292]
  tRNA(Sec) + L-serine + ATP = L-seryl-tRNA(Sec) + AMP + diphosphate + H(+) [RHEA:42580]
